Methylglyoxal degradation in Marinobacter adhaerens

Class: Secondary metabolite metabolism. Proteins placed by automatic annotation (unreviewed entries).

Sub-pathway: (R)-lactate from methylglyoxal
Step 1 of 2: lactoylglutathione lyase (EC 4.4.1.5). Genes: gloA (HLV39_06435, A0A851HVW5)
  (R)-S-lactoylglutathione = methylglyoxal + glutathione [RHEA:19069]
Step 2 of 2: hydroxyacylglutathione hydrolase (EC 3.1.2.6). Genes: gloB (HLV39_03185, A0A851HLS7)
  an S-(2-hydroxyacyl)glutathione + H2O = a 2-hydroxy carboxylate + glutathione + H(+) [RHEA:21864]
